Chorismate biosynthesis in Microbacterium thalassium

Class: Metabolic intermediate biosynthesis. Proteins placed by automatic annotation (unreviewed entries).

Sub-pathway: chorismate from D-erythrose 4-phosphate and phosphoenolpyruvate
Step 1 of 7: 3-deoxy-7-phosphoheptulonate synthase (EC 2.5.1.54). Genes: HD594_001974 (A0A7X0FRB0)
  D-erythrose 4-phosphate + phosphoenolpyruvate + H2O = 7-phospho-2-dehydro-3-deoxy-D-arabino-heptonate + phosphate [RHEA:14717]
Step 2 of 7: 3-dehydroquinate synthase (EC 4.2.3.4). Genes: aroB (HD594_002197, A0A7X0FQK3)
  7-phospho-2-dehydro-3-deoxy-D-arabino-heptonate = 3-dehydroquinate + phosphate [RHEA:21968]
Step 3 of 7: 3-dehydroquinate dehydratase (EC 4.2.1.10). Genes: aroQ (HD594_002196, A0A7X0FQL7)
  3-dehydroquinate = 3-dehydroshikimate + H2O [RHEA:21096]
Step 4 of 7: shikimate dehydrogenase (NADP(+)) (EC 1.1.1.25); quinate/shikimate dehydrogenase [NAD(P)(+)] (EC 1.1.1.282); quinate/shikimate dehydrogenase (NAD(+)) (EC 1.1.1.24). Genes: aroE (HD594_000917, A0A7X0KTZ8)
  shikimate + NADP(+) = 3-dehydroshikimate + NADPH + H(+) [RHEA:17737]
  L-quinate + NAD(+) = 3-dehydroquinate + NADH + H(+) [RHEA:22364]
  shikimate + NAD(+) = 3-dehydroshikimate + NADH + H(+) [RHEA:17741]
Step 5 of 7: shikimate kinase (EC 2.7.1.71). Genes: aroK (HD594_002198, A0A7X0FRK1)
  shikimate + ATP = 3-phosphoshikimate + ADP + H(+) [RHEA:13121]
Step 6 of 7: 3-phosphoshikimate 1-carboxyvinyltransferase (EC 2.5.1.19). Genes: aroA (HD594_001672, A0A7X0FPK6)
  3-phosphoshikimate + phosphoenolpyruvate = 5-O-(1-carboxyvinyl)-3-phosphoshikimate + phosphate [RHEA:21256]
Step 7 of 7: chorismate synthase (EC 4.2.3.5). Genes: aroC (HD594_002199, A0A7X0FRV0)
  5-O-(1-carboxyvinyl)-3-phosphoshikimate = chorismate + phosphate [RHEA:21020]
